Organism: Rattus norvegicus (translated from human by orthology)
Evidence: text mining, prediction, high-throughput screens or automatic expansion of pathway diagrams; not curated as such by hand

Text-mined or predicted regulation:
- Nr4a1 (Nuclear receptor subfamily 4 group A member 1) induces transcription of [this gene product] [ExTRI; PMID 9798727]
- Transcription factors without a cited paper, each regulates transcription of [this gene product]: A0A8I5ZMQ8, Egr1, Hnf4a, Tfap2c [PAZAR, DoRothEA confidence D]; Esr2 [ReMap, DoRothEA confidence D]

Target: Cntfr
Identifier: A0A8I5Y668